Ptpn23
Organism: Rattus norvegicus (translated from human by orthology)
Identifier: F1M951

Regulation collected from pathway and interaction resources:
1. A6J4J4 acts on Ptpn23 [SPIKE; PMID 17525332]
2. Binding partners, no direction known: Chmp4b [DIP, HINT, IntAct, Lit-BM-17; PMID 18434552, 17174262, 26866605, 28602823]; Ddx24 [HPRD, SPIKE; PMID 16169070]; Grap2 [DOMINO, HINT, IntAct, Lit-BM-17; PMID 19523899, 21179510, 33961781, 26186194]; Grb2 [HINT, IntAct, SPIKE; PMID 21179510, 33961781, 20936779]; Ubap1 [HINT, Lit-BM-17; PMID 21757351, 27839950, 26456826]